Photosynthesis > photophosphorylation > photosystem II > assembly > psbA-translation activator (HCF173)
Beta vulgaris, MapMan bin assignment (PLAZA 5.0)

Identifier: 1.1.1.3.19
Parent bin: Photosynthesis > photophosphorylation > photosystem II > assembly

Genes assigned to this bin (1):
- EL10Ac7g18104
